L-tryptophan biosynthesis in Streptococcus gallolyticus

Class: Amino-acid biosynthesis. Proteins placed by automatic annotation (unreviewed entries).

Sub-pathway: L-tryptophan from chorismate
Step 1 of 5: anthranilate synthase (EC 4.1.3.27). Genes: trpE (SAMN05660328_10168, A0A1I7EX86)
  chorismate + L-glutamine = anthranilate + pyruvate + L-glutamate + H(+) [RHEA:21732]
Step 2 of 5: anthranilate phosphoribosyltransferase (EC 2.4.2.18). Genes: trpD (SAMN05660328_10170, A0A1I7EXF3)
  N-(5-phospho-beta-D-ribosyl)anthranilate + diphosphate = 5-phospho-alpha-D-ribose 1-diphosphate + anthranilate [RHEA:11768]
Step 3 of 5: phosphoribosylanthranilate isomerase (EC 5.3.1.24). Genes: trpF (SAMN05660328_10172, A0A1I7EXM2)
  N-(5-phospho-beta-D-ribosyl)anthranilate = 1-(2-carboxyphenylamino)-1-deoxy-D-ribulose 5-phosphate [RHEA:21540]
Step 4 of 5: indole-3-glycerol-phosphate synthase (EC 4.1.1.48). Genes: trpC (SAMN05660328_10171, A0A060RGF8)
  1-(2-carboxyphenylamino)-1-deoxy-D-ribulose 5-phosphate + H(+) = (1S,2R)-1-C-(indol-3-yl)glycerol 3-phosphate + CO2 + H2O [RHEA:23476]
Step 5 of 5: tryptophan synthase (EC 4.2.1.20). Genes: trpB (SAMN05660328_10173, A0A139QS23), trpA (SAMN05660328_10174, A0A1I7EXM5)
  (1S,2R)-1-C-(indol-3-yl)glycerol 3-phosphate + L-serine = D-glyceraldehyde 3-phosphate + L-tryptophan + H2O [RHEA:10532]
